Organism: Pusillimonas minor. Proteins placed by automatic annotation (unreviewed entries).

Sub-pathway: UMP from uracil
Step 1 of 1: uracil phosphoribosyltransferase (EC 2.4.2.9). Genes: upp (GTU67_07240, A0A842HS77)
  UMP + diphosphate = 5-phospho-alpha-D-ribose 1-diphosphate + uracil [RHEA:13017]

Pathway: UMP biosynthesis via salvage pathway (pyrimidine metabolism) in Pusillimonas minor.
